Organism: Sorghum bicolor
Source: PlantRegMap
Method: promoter motif matches that lie in conserved elements or pass the FunTFBS conservation filter

Targets with a functional binding site (FunTFBS) (27):
Sobic.008G160100, Sobic.004G146900, Sobic.009G248300, Sobic.006G047900, Sobic.001G429100, Sobic.004G030700, Sobic.002G138600, Sobic.002G186700, Sobic.008G022200, Sobic.003G301200, Sobic.007G093100, Sobic.001G491300, Sobic.005G045900, Sobic.006G116700, Sobic.006G216900, Sobic.008G057000, Sobic.001G296800, Sobic.001G405900, Sobic.001G495100, Sobic.003G129900, Sobic.009G213100, Sobic.004G053900, Sobic.004G245800, Sobic.007G103300, Sobic.005G142800,
Sobic.002G390800, Sobic.004G245700

Targets with a motif in a conserved element (81):
Sobic.001G058800, Sobic.001G088000, Sobic.001G196200, Sobic.001G207301, Sobic.001G240900, Sobic.001G260550, Sobic.001G260800, Sobic.001G292800, Sobic.001G297800, Sobic.001G315300, Sobic.001G341400, Sobic.001G349600, Sobic.001G369900, Sobic.001G411800, Sobic.001G462100, Sobic.002G113600, Sobic.002G320600, Sobic.003G024600, Sobic.003G109250, Sobic.003G136700, Sobic.003G169300, Sobic.003G200700, Sobic.003G228100, Sobic.003G246900, Sobic.003G278000,
Sobic.003G281700, Sobic.003G315166, Sobic.003G340500, Sobic.003G374700, Sobic.003G377900, Sobic.003G395000, Sobic.003G423600, Sobic.003G423700, Sobic.003G442900, Sobic.004G020600, Sobic.004G030501, Sobic.004G033800, Sobic.004G051600, Sobic.004G054200, Sobic.004G068400, Sobic.004G092700, Sobic.004G115100, Sobic.004G138450, Sobic.004G275400, Sobic.004G317300, Sobic.004G330800, Sobic.005G020100, Sobic.005G034200, Sobic.005G166366, Sobic.005G168300,
Sobic.005G204800, Sobic.006G034250, Sobic.006G035600, Sobic.006G064700, Sobic.006G108832, Sobic.006G129000, Sobic.006G144500, Sobic.006G186900, Sobic.006G201300, Sobic.006G220300, Sobic.006G243100, Sobic.006G257200, Sobic.006G270700, Sobic.007G076800, Sobic.007G138600, Sobic.007G145901, Sobic.007G147901, Sobic.007G157600, Sobic.008G039100, Sobic.008G093600, Sobic.008G103400, Sobic.008G116700, Sobic.008G139700, Sobic.009G134900, Sobic.009G149300,
Sobic.009G176700, Sobic.009G189900, Sobic.009G206600, Sobic.010G105250, Sobic.010G144100, Sobic.010G189100

Regulon: Sobic.003G303800 targets
